Vesicle trafficking > post-Golgi trafficking > clathrin coated vesicle (CCV) machinery > AP-2 cargo adaptor complex > large subunit alpha (AP2A)
Lupinus albus, MapMan bin assignment (PLAZA 5.0)

Identifier: 22.3.1.3.1
Parent bin: Vesicle trafficking > post-Golgi trafficking > clathrin coated vesicle (CCV) machinery > AP-2 cargo adaptor complex

Genes assigned to this bin (3):
- Lalb_Chr14g0374281
- Lalb_Chr22g0350571
- Lalb_Chr24g0395091
